Porphyrin and chlorophyll metabolism in Natrinema sp. (strain J7-2)
Subsystem of Path2Models BMID000000142791, a genome-scale metabolic model of Natrinema sp. (strain J7-2). It holds 35 reactions and 28 genes.
The model assigns no subsystems; reactions are grouped by the KEGG pathway of their KEGG reaction, so a group may be only a fragment of its pathway. Arrows are two-way because the pipeline did not curate directions.

reaction | equation | compartment | EC | gene rule | PMID
protoheme IX farnesyltransferase | H2O + heme b + Farnesyl diphosphate ⇌ diphosphate(3-) + ferroheme o | intracellular | 2.5.1.- | NJ7G_3663 | -
R07412 | ferroheme o ⇌ heme a | intracellular | - | NJ7G_0954 | -
L-glutamate:tRNA(Glu) ligase (AMP-forming) | ATP + L-glutamate + tRNA(Glu) ⇌ diphosphate(3-) + AMP + L-glutamyl-tRNA(Glu) | intracellular | 6.1.1.17, 6.1.1.24 | NJ7G_1114 | -
L-glutamate-semialdehyde: NADP+ oxidoreductase(L-glutamyl-tRNA(Glu)-forming) | H(+) + NADPH + L-glutamyl-tRNA(Glu) ⇌ (S)-4-amino-5-oxopentanoic acid zwitterion + NADP(+) + tRNA(Glu) | intracellular | 1.2.1.70 | NJ7G_2499 | -
(S)-4-Amino-5-oxopentanoate 4,5-aminomutase | 5-aminolevulinate ⇌ (S)-4-amino-5-oxopentanoic acid zwitterion | intracellular | 5.4.3.8 | NJ7G_0367 | -
Magnesium-protoporphyrin IX chelatase | H2O + ATP + Mg(2+) + Protoporphyrin ⇌ 3 H(+) + ADP + phosphate + Mg-protoporphyrin | intracellular | 6.6.1.1 | NJ7G_3582 | -
porphobilinogen:(4-[2-carboxyethyl]-3-[carboxymethyl]pyrrol-2-yl)methyltransferase (hydrolysing) | H2O + 4 porphobilinogen(1-) ⇌ 4 NH4(+) + preuroporphyrinogen(8-) | intracellular | 2.5.1.61, 4.2.1.24, 4.3.1.8 | NJ7G_0370 | -
Hydroxymethylbilane hydro-lyase(cyclizing) | H2O + uroporphyrinogen III(8-) ⇌ preuroporphyrinogen(8-) | intracellular | 4.2.1.75 | NJ7G_0372 | -
5-aminolevulinate hydro-lyase (adding 5-aminolevulinate and cyclizing; porphobilinogen-forming) | H(+) + 2 H2O + porphobilinogen(1-) ⇌ 2 5-aminolevulinate | intracellular | 4.2.1.24 | NJ7G_0364 | -
S-Adenosyl-L-methionine:uroporphyrin-III C-methyltransferase | H(+) + 2 H(+) + siroheme ⇌ Fe(2+) + sirohydrochlorin | intracellular | 4.99.1.4 | NJ7G_2498 | -
S-Adenosyl-L-methionine:uroporphyrin-III C-methyltransferase | H(+) + NADH(2-) + sirohydrochlorin ⇌ NAD(+) + dihydrosirohydrochlorin | intracellular | 1.3.1.76, 2.1.1.107 | NJ7G_2498 | -
S-adenosyl-L-methionine:uroporphyrin-III C-methyltransferase | H(+) + 2 S-adenosyl-L-homocysteine + dihydrosirohydrochlorin ⇌ 2 S-adenosyl-L-methionine + uroporphyrinogen III(8-) | intracellular | 2.1.1.107 | NJ7G_0371 | -
S-adenosyl-L-methionine:cobalt-factor-II C20-methyltransferase | H(+) + S-adenosyl-L-homocysteine + cobalt-factor III ⇌ S-adenosyl-L-methionine + cobalt-sirohydrochlorin | intracellular | 2.1.1.151 | NJ7G_3568 | -
R05809 | S-adenosyl-L-homocysteine + cobalt-precorrin 4 ⇌ S-adenosyl-L-methionine + cobalt-precorrin 3 | intracellular | 2.1.1.131 | NJ7G_3564 or NJ7G_3565 | -
cobalt-precorrin-4 methyltransferase | H(+) + S-adenosyl-L-homocysteine + cobalt-precorrin 5 ⇌ S-adenosyl-L-methionine + cobalt-precorrin 4 | intracellular | 2.1.1.133 | NJ7G_3567 | -
R07774 | CO(2) + S-adenosyl-L-homocysteine + cobalt-precorrin-7 ⇌ S-adenosyl-L-methionine + cobalt-dihydro-precorrin 6 | intracellular | 2.1.1.- | NJ7G_3579 | -
S-adenosyl-L-methionine:precorrin-7 C15-methyltransferase (C-12-decarboxylating) | H(+) + S-adenosyl-L-homocysteine + cobalt-precorrin-8X ⇌ S-adenosyl-L-methionine + cobalt-precorrin-7 | intracellular | 2.1.1.196 | NJ7G_3569 | -
S-adenosyl-L-methionine:precorrin-4 C20-methyltransferase | H(+) + precorrin-3A(7-) + S-adenosyl-L-homocysteine ⇌ S-adenosyl-L-methionine + dihydrosirohydrochlorin | intracellular | 2.1.1.130 | NJ7G_3568 | -
S-adenosyl-L-methionine:precorrin-3B C17-methyltransferase | 2 H(+) + precorrin-4(8-) + S-adenosyl-L-homocysteine ⇌ precorrin-3B(7-) + S-adenosyl-L-methionine | intracellular | 2.1.1.131 | NJ7G_3564 or NJ7G_3565 | -
S-adenosyl-L-methionine:precorrin-4 C11 methyltransferase | H(+) + precorrin-5(8-) + S-adenosyl-L-homocysteine ⇌ precorrin-4(8-) + S-adenosyl-L-methionine | intracellular | 2.1.1.133 | NJ7G_3567 | -
sirohydrochlorin cobalt-lyase | H(+) + cobalt-sirohydrochlorin ⇌ Co(2+) + sirohydrochlorin | intracellular | 4.99.1.3 | NJ7G_3119 | -
hydrogenobyrinic-acid-a,c-diamide:cobalt cobalt-ligase (ADP-forming) | H2O + ATP + Co(2+) + hydrogenobyrinate a,c-diamide ⇌ 3 H(+) + ADP + phosphate + cob(II)yrinic acid a,c diamide(4-) | intracellular | 6.6.1.2 | NJ7G_3581 | -
cobyrinate:L-glutamine amido-ligase (ADP-forming) | 2 H(+) + 2 ADP + 2 L-glutamate + 2 phosphate + cob(II)yrinic acid a,c diamide(4-) ⇌ cob(II)yrinate(6-) + 2 H2O + 2 ATP + 2 L-glutamine zwitterion | intracellular | 6.3.5.11 | NJ7G_3573 | -
R05814 | cob(II)yrinate(6-) ⇌ cobalt-precorrin-8X | intracellular | 5.4.1.2 | NJ7G_3580 | -
R05224 | 2 H2O + 2 ATP + 2 L-glutamine zwitterion + hydrogenobyrinate ⇌ 2 H(+) + 2 ADP + 2 L-glutamate + 2 phosphate + hydrogenobyrinate a,c-diamide | intracellular | 6.3.5.9 | NJ7G_3573 | -
R05225 | 4 H(+) + 4 ADP + adenosylcobyrate + 4 L-glutamate + 4 phosphate ⇌ adenosylcob(III)yrinate a,c-diamide + 4 H2O + 4 ATP + 4 L-glutamine zwitterion | intracellular | 6.3.5.10 | NJ7G_1445 | -
ATP:cob(I)yrinic acid-a,c-diamide Cobeta-adenosyltransferase | H(+) + ATP + Cob(I)yrinate a,c diamide ⇌ adenosylcob(III)yrinate a,c-diamide + triphosphate(4-) | intracellular | 2.5.1.17 | NJ7G_1448 | -
ATP:cobinamide Cobeta-adenosyltransferase | H(+) + cob(I)inamide + ATP ⇌ triphosphate(4-) + adenosylcobinamide | intracellular | 2.5.1.17 | NJ7G_1448 | -
adenosylcobinamide amidohydrolase | H2O + adenosylcobinamide ⇌ (2R)-2-hydroxypropylammonium + adenosylcobyrate | intracellular | 3.5.1.90 | NJ7G_1620 or NJ7G_1625 | -
adenosylcobyric acid:(R)-1-aminopropan-2-ol ligase (ADP-forming) | H(+) + adenosylcobinamide + ADP + phosphate ⇌ (2R)-2-hydroxypropylammonium + ATP + adenosylcobyrate | intracellular | 6.3.1.10 | NJ7G_1625 or NJ7G_1620 | -
adenosylcobyric acid:(R)-1-aminopropan-2-yl phosphate ligase | H(+) + ADP + adenosylcobinamide phosphate(1-) + phosphate ⇌ (R)-1-ammoniopropan-2-yl phosphate(1-) + ATP + adenosylcobyrate | intracellular | 6.3.1.10 | NJ7G_1625 | -
L-threonine-O-3-phosphate carboxy-lyase | H(+) + O-phosphonato-L-threonine(2-) ⇌ CO(2) + (R)-1-ammoniopropan-2-yl phosphate(1-) | intracellular | 4.1.1.81 | NJ7G_1621 | -
Precorrin 8X 11,12-methylmutase | H(+) + precorrin-8X(7-) ⇌ hydrogenobyrinate | intracellular | 5.4.1.2 | NJ7G_3580 | -
R05223 | H(+) + GMP(3-) + adenosylcobalamin ⇌ adenosylcobinamide-GDP + alpha-ribazole | intracellular | 2.7.8.26 | NJ7G_1624 | -
cobalt-precorrin 5A acylhydrolase | H(+) + acetaldehyde + Cobalt-precorrin 5B ⇌ 2 H(+) + H2O + cobalt-precorrin 5 | intracellular | 3.7.1.12 | NJ7G_3566 | -

Genes: NJ7G_3663, NJ7G_3582, NJ7G_0372, NJ7G_0371, NJ7G_0370, NJ7G_0364, NJ7G_0367, NJ7G_2499, NJ7G_1114, NJ7G_2498, NJ7G_3119, NJ7G_3568, NJ7G_3564, NJ7G_3565, NJ7G_3567, NJ7G_3579, NJ7G_3569, NJ7G_3580, NJ7G_3573, NJ7G_3581, NJ7G_1448, NJ7G_1445, NJ7G_1620, NJ7G_1625, NJ7G_1621, NJ7G_1624, NJ7G_0954, NJ7G_3566